Organism: Mycolicibacterium helvum. Proteins placed by automatic annotation (unreviewed entries).

Sub-pathway: 2-hydroxy-3-oxobutyl phosphate from D-ribulose 5-phosphate
Step 1 of 1: 3,4-dihydroxy-2-butanone-4-phosphate synthase (EC 4.1.99.12); GTP cyclohydrolase II (EC 3.5.4.25). Genes: ribBA (MHEL_48350, A0A7I7TBE5)
  D-ribulose 5-phosphate = (2S)-2-hydroxy-3-oxobutyl phosphate + formate + H(+) [RHEA:18457]
  GTP + 4 H2O = 2,5-diamino-6-hydroxy-4-(5-phosphoribosylamino)-pyrimidine + formate + 2 phosphate + 3 H(+) [RHEA:23704]

Sub-pathway: 5-amino-6-(D-ribitylamino)uracil from GTP
Step 2 of 4: diaminohydroxyphosphoribosylaminopyrimidine deaminase (EC 3.5.4.26); 5-amino-6-(5-phosphoribosylamino)uracil reductase (EC 1.1.1.193). Genes: ribD (MHEL_48050, A0A7I7TBB8)
  2,5-diamino-6-hydroxy-4-(5-phosphoribosylamino)-pyrimidine + H2O + H(+) = 5-amino-6-(5-phospho-D-ribosylamino)uracil + NH4(+) [RHEA:21868]
  5-amino-6-(5-phospho-D-ribitylamino)uracil + NADP(+) = 5-amino-6-(5-phospho-D-ribosylamino)uracil + NADPH + H(+) [RHEA:17845]

Sub-pathway: riboflavin from 2-hydroxy-3-oxobutyl phosphate and 5-amino-6-(D-ribitylamino)uracil
Step 1 of 2: 6,7-dimethyl-8-ribityllumazine synthase (EC 2.5.1.78). Genes: ribH (MHEL_48360, A0A7I7TCW9)
  (2S)-2-hydroxy-3-oxobutyl phosphate + 5-amino-6-(D-ribitylamino)uracil = 6,7-dimethyl-8-(1-D-ribityl)lumazine + phosphate + 2 H2O + H(+) [RHEA:26152]

Not placed at a step:
Other members. Genes: MHEL_20440 (A0A7I7T5L6)

Pathway: riboflavin biosynthesis (cofactor biosynthesis) in Mycolicibacterium helvum.
